One subsystem of EMBL GEMs Thiohalospira halophila DSM 15071 HL3, a genome-scale metabolic model of Thiohalospira halophila DSM 15071 HL3: 4 reactions and 2 genes.
The model file names no subsystems; reactions are grouped by the subsystem or pathway that their identifiers have in BiGG, VMH, KEGG or MetaCyc, so a group may be only a fragment of its pathway.

reaction | equation | compartment | EC | gene rule | PMID
3  nucleotidase  3  cMP | H2O + 3'-cmp -> Cytidine + Phosphate | cytosol | 3.1.3.6 | WP_093428684.1 | -
Deoxycytidine kinase | ATP + Deoxycytidine -> ADP + DCMP + H+ | cytosol | 2.7.1.145, 2.7.1.213, 2.7.1.74 | - | -
Deoxyinosine kinase | ATP + Deoxyinosine -> ADP + DIMP | cytosol | - | WP_093427883.1 | -
Uricase | 2 H2O + O2 + Urate -> Allantoin + CO2 + Hydrogen peroxide | cytosol | 1.7.3.3 | - | -

Genes: WP_093428684.1, WP_093427883.1

Subsystem: Nucleotides and nucleic acids